A KEGG organism pathway
Organism: Plasmodium vivax (Eukaryotes > Protists > Alveolates > Apicomplexans)
Derived from the reference map by orthology, which does not show that the pathway is active here.

Reactions
- FMN => FAD. ATP + FMN <=> Diphosphate + FAD (R00161, EC 2.7.7.2). Catalysed by FAD synthetase: PVX_094970.
- FMN => Riboflavin. FMN + H2O <=> Riboflavin + Orthophosphate (R00548, EC 3.1.3.2). Catalysed by tartrate-resistant acid phosphatase type 5: PVX_099320.
- Prenol => Dimethylallyl phosphate. Prenol + ATP <=> Dimethylallyl phosphate + ADP (R12897, EC 2.7.1.-). Catalysed by hydroxyethylthiazole kinase: PVX_100930.

The pathway described above: Riboflavin metabolism - Plasmodium vivax
KEGG pathway pvx00740
Class: Metabolism > Metabolism of cofactors and vitamins
